IMP biosynthesis via salvage pathway in Shewanella woodyi ATCC 51908

Class: Purine metabolism. Proteins placed by automatic annotation (unreviewed entries).

Sub-pathway: IMP from hypoxanthine
Step 1 of 1: hypoxanthine phosphoribosyltransferase (EC 2.4.2.8). Genes: Swoo_3818 (B1KER2)
  GMP + diphosphate = guanine + 5-phospho-alpha-D-ribose 1-diphosphate [RHEA:25424]
  IMP + diphosphate = hypoxanthine + 5-phospho-alpha-D-ribose 1-diphosphate [RHEA:17973]

Sub-pathway: IMP from inosine
Step 1 of 1: inosine kinase (EC 2.7.1.73). Genes: gsk (Swoo_1799, B1KNK6)
  guanosine + ATP = GMP + ADP + H(+) [RHEA:27710]
  inosine + ATP = IMP + ADP + H(+) [RHEA:21140]
